Pathway: Folate biosynthesis - Flavobacterium channae
KEGG pathway fcb00790
Organism: Flavobacterium channae (Prokaryotes > Bacteria > Bacteroidota > Flavobacterium)
The steps and any description are KEGG's general ones. This genome's genes are matched to them by orthology.
Only part of this genome's gene assignments is listed here.
Class: Metabolism > Metabolism of cofactors and vitamins

Tetrahydrofolate biosynthesis, GTP => THF (module M00126, partly present)
1) GTP => Formamidopyrimidine nucleoside triphosphate. GTP + H2O <=> Formamidopyrimidine nucleoside triphosphate (R00428, EC 3.5.4.16). Catalysed by GTP cyclohydrolase IA: folE (LOS89_03675), folE (LOS89_04210), folE (LOS89_05005).
2) Formamidopyrimidine nucleoside triphosphate => 2,5-Diaminopyrimidine nucleoside triphosphate. Formamidopyrimidine nucleoside triphosphate + H2O <=> 2,5-Diaminopyrimidine nucleoside triphosphate + Formate (R05046, EC 3.5.4.16). Catalysed by GTP cyclohydrolase IA: folE.
3) 2,5-Diaminopyrimidine nucleoside triphosphate <=> 2,5-Diamino-6-(5'-triphosphoryl-3',4'-trihydroxy-2'-oxopentyl)-amino-4-oxopyrimidine (R05048, EC 3.5.4.16). Catalysed by GTP cyclohydrolase IA: folE.
4) 2,5-Diamino-6-(5'-triphosphoryl-3',4'-trihydroxy-2'-oxopentyl)-amino-4-oxopyrimidine => 7,8-Dihydroneopterin 3'-triphosphate. 7,8-Dihydroneopterin 3'-triphosphate + H2O <=> 2,5-Diamino-6-(5'-triphosphoryl-3',4'-trihydroxy-2'-oxopentyl)-amino-4-oxopyrimidine (R04639, EC 3.5.4.16). Catalysed by GTP cyclohydrolase IA: folE.
5) 7,8-Dihydroneopterin 3'-triphosphate => Dihydroneopterin phosphate. Reaction R04638.
6) Dihydroneopterin phosphate => 7,8-Dihydroneopterin. Reaction R04621.
7) 7,8-Dihydroneopterin => 6-(Hydroxymethyl)-7,8-dihydropterin. 7,8-Dihydroneopterin <=> Glycolaldehyde + 6-(Hydroxymethyl)-7,8-dihydropterin (R03504, EC 4.1.2.25). Catalysed by 7,8-dihydroneopterin aldolase/epimerase/oxygenase: folB (LOS89_00035).
8) 6-(Hydroxymethyl)-7,8-dihydropterin => 6-Hydroxymethyl-7,8-dihydropterin diphosphate. Reaction R03503.
9) From the product of step 7: 6-(Hydroxymethyl)-7,8-dihydropterin => Dihydropteroate. 6-(Hydroxymethyl)-7,8-dihydropterin + 4-Aminobenzoate <=> Dihydropteroate + H2O (R03066, EC 2.5.1.15). Catalysed by dihydropteroate synthase: folP (LOS89_08010).
10) From the product of step 8: 6-Hydroxymethyl-7,8-dihydropterin diphosphate => Dihydropteroate. 6-Hydroxymethyl-7,8-dihydropterin diphosphate + 4-Aminobenzoate <=> Diphosphate + Dihydropteroate (R03067, EC 2.5.1.15). Catalysed by dihydropteroate synthase: folP.
11) Dihydropteroate => Dihydrofolate. ATP + Dihydropteroate + L-Glutamate <=> ADP + Orthophosphate + Dihydrofolate (R02237, EC 6.3.2.12, 6.3.2.17). Catalysed by dihydrofolate synthase / folylpolyglutamate synthase: LOS89_02035.
12) Dihydrofolate <=> Tetrahydrofolate. Tetrahydrofolate + NAD+ <=> Dihydrofolate + NADH + H+ (R00936, EC 1.5.1.3). Catalysed by dihydrofolate reductase: LOS89_01615. Alternatively: Tetrahydrofolate + NADP+ <=> Dihydrofolate + NADPH + H+ (R00939, EC 1.5.1.3). Catalysed by dihydrofolate reductase: LOS89_01615.

PreQ1 biosynthesis, GTP => 7-Aminomethyl-7-deazaguanine (module M00988, partly present)
1) GTP => Formamidopyrimidine nucleoside triphosphate. Reaction R00428 (folE), as in step 1 of module M00126.
2) Formamidopyrimidine nucleoside triphosphate => 2,5-Diaminopyrimidine nucleoside triphosphate. Reaction R05046 (folE), as in step 2 of module M00126.
3) 2,5-Diaminopyrimidine nucleoside triphosphate => 2,5-Diamino-6-(5'-triphosphoryl-3',4'-trihydroxy-2'-oxopentyl)-amino-4-oxopyrimidine. Reaction R05048 (folE), as in step 3 of module M00126.
4) 2,5-Diamino-6-(5'-triphosphoryl-3',4'-trihydroxy-2'-oxopentyl)-amino-4-oxopyrimidine => 7,8-Dihydroneopterin 3'-triphosphate. Reaction R04639 (folE), as in step 4 of module M00126.
5) 7,8-Dihydroneopterin 3'-triphosphate => 6-Carboxy-5,6,7,8-tetrahydropterin. 7,8-Dihydroneopterin 3'-triphosphate + H2O <=> 6-Carboxy-5,6,7,8-tetrahydropterin + Acetaldehyde + Triphosphate (R09959, EC 4.1.2.50). Catalysed by 6-pyruvoyltetrahydropterin/6-carboxytetrahydropterin synthase: LOS89_01065, LOS89_02965.
6) 6-Carboxy-5,6,7,8-tetrahydropterin => 7-Carboxy-7-carbaguanine. 6-Carboxy-5,6,7,8-tetrahydropterin <=> 7-Carboxy-7-carbaguanine + Ammonia (R10002, EC 4.3.99.3). Catalysed by 7-carboxy-7-deazaguanine synthase: LOS89_01935.
7) 7-Carboxy-7-carbaguanine => 7-Cyano-7-carbaguanine. Reaction R09978.
8) 7-Cyano-7-carbaguanine => 7-Aminomethyl-7-carbaguanine. Reaction R07605.

Further reactions
* GTP => 2,5-Diamino-6-(5-phospho-D-ribosylamino)pyrimidin-4(3H)-one. GTP + 4 H2O <=> Formate + 2,5-Diamino-6-(5-phospho-D-ribosylamino)pyrimidin-4(3H)-one + 2 Orthophosphate (R00425, EC 3.5.4.25). Catalysed by 3,4-dihydroxy 2-butanone 4-phosphate synthase / GTP cyclohydrolase II: ribB (LOS89_05365).
* 7,8-Dihydroneopterin 3'-triphosphate => 6-Pyruvoyltetrahydropterin. 7,8-Dihydroneopterin 3'-triphosphate <=> 6-Pyruvoyltetrahydropterin + Triphosphate (R04286, EC 4.2.3.12). Catalysed by 6-pyruvoyltetrahydropterin/6-carboxytetrahydropterin synthase: LOS89_01065, LOS89_02965.
* 7,8-Dihydroneopterin => 7,8-Dihydroxanthopterin. 7,8-Dihydroneopterin + Oxygen <=> 7,8-Dihydroxanthopterin + Formate + Glycolaldehyde (R11037, EC 1.13.11.81). Catalysed by 7,8-dihydroneopterin aldolase/epimerase/oxygenase: folB.
* 7,8-Dihydroneopterin <=> 7,8-Dihydromonapterin (R11073, EC 5.1.99.8). Catalysed by 7,8-dihydroneopterin aldolase/epimerase/oxygenase: folB.
* Dihydrofolate <=> Folate. Dihydrofolate + NAD+ <=> Folate + NADH + H+ (R02235, EC 1.5.1.3). Catalysed by dihydrofolate reductase: LOS89_01615.
* Folate => Tetrahydrofolate. Tetrahydrofolate + 2 NAD+ <=> Folate + 2 NADH + 2 H+ (R00937, EC 1.5.1.3). Catalysed by dihydrofolate reductase: LOS89_01615.
* Tetrahydrofolate <=> THF-L-glutamate. ATP + Tetrahydrofolate + L-Glutamate <=> ADP + Orthophosphate + THF-L-glutamate (R00942, EC 6.3.2.17). Catalysed by dihydrofolate synthase / folylpolyglutamate synthase: LOS89_02035.
* Folate => Tetrahydrofolate. Tetrahydrofolate + 2 NADP+ <=> Folate + 2 NADPH + 2 H+ (R00940, EC 1.5.1.3). Catalysed by dihydrofolate reductase: LOS89_01615.
* Dihydrofolate <=> Folate. Dihydrofolate + NADP+ <=> Folate + NADPH + H+ (R02236, EC 1.5.1.3). Catalysed by dihydrofolate reductase: LOS89_01615.
* Tetrahydrobiopterin => 4a-Hydroxytetrahydrobiopterin. L-Phenylalanine + Tetrahydrobiopterin + Oxygen <=> L-Tyrosine + 4a-Hydroxytetrahydrobiopterin (R07211, EC 1.14.16.1). Catalysed by phenylalanine-4-hydroxylase: LOS89_10115.
* 7,8-Dihydrobiopterin => Tetrahydrobiopterin. Tetrahydrobiopterin + NADP+ <=> 7,8-Dihydrobiopterin + NADPH + H+ (R11765, EC 1.5.1.3). Catalysed by dihydrofolate reductase: LOS89_01615.
* Chorismate => 4-Amino-4-deoxychorismate. Chorismate + L-Glutamine <=> 4-Amino-4-deoxychorismate + L-Glutamate (R01716, EC 2.6.1.85). Catalysed by para-aminobenzoate synthetase component I: LOS89_07665.
* THF-polyglutamate <=> THF-polyglutamate. ATP + THF-polyglutamate(n) + L-Glutamate <=> ADP + Orthophosphate + THF-polyglutamate(n+1) (R04241, EC 6.3.2.17). Catalysed by dihydrofolate synthase / folylpolyglutamate synthase: LOS89_02035.
